A KEGG organism pathway
Organism: Streptomyces chromofuscus (Prokaryotes > Bacteria > Actinomycetota > Streptomyces)
Projected from a reference pathway through KEGG orthologs, so not all of it need apply to this organism.
Only part of this genome's gene assignments is listed here.

## Reactions
dTDP-glucose => dTDP-4-oxo-6-deoxy-D-glucose. dTDP-glucose <=> dTDP-4-oxo-6-deoxy-D-glucose + H2O (R06513, EC 4.2.1.46). Catalysed by dTDP-glucose 4,6-dehydratase: IPT68_05030, IPT68_05105, rfbB (IPT68_29260).
dTDP-4-oxo-6-deoxy-D-glucose => dTDP-3,4-dioxo-2,6-dideoxy-D-glucose. dTDP-4-oxo-6-deoxy-D-glucose <=> dTDP-3,4-dioxo-2,6-dideoxy-D-glucose + H2O (R05518, EC 4.2.1.159). Catalysed by dTDP-4-dehydro-6-deoxy-alpha-D-glucopyranose 2,3-dehydratase: IPT68_29240.

The pathway described above: Biosynthesis of vancomycin group antibiotics - Streptomyces chromofuscus
KEGG pathway schf01055
Class: Metabolism > Metabolism of terpenoids and polyketides
